Quorum sensing - Rhodopirellula sp. P2
KEGG pathway rhoi02024
Organism: Rhodopirellula sp. P2 (Prokaryotes > Bacteria > Planctomycetota > Rhodopirellula)
Genes are placed on KEGG's reference pathway by orthology. The organism may not use every step.
Only part of this genome's gene assignments is listed here.
Class: Cellular Processes > Cellular community - prokaryotes

Genes
  PSR62_14455: glutamate decarboxylase [K01580; EC 4.1.1.15]
  PSR62_24300: 3-deoxy-7-phosphoheptulonate synthase [K01626; EC 2.5.1.54]
  trpE (PSR62_07650): (GenBank) anthranilate synthase component I [K01657; EC 4.1.3.27]
  PSR62_11155: aminodeoxychorismate/anthranilate synthase component II [K01658; EC 4.1.3.27]
  PSR62_16810: aminodeoxychorismate/anthranilate synthase component II [K01658; EC 4.1.3.27]
  PSR62_13335: pectate lyase [K01728; EC 4.2.2.2]
  PSR62_06645: long-chain fatty acid--CoA ligase [K01897; EC 6.2.1.3]
  PSR62_00110: preprotein translocase subunit SecA [K03070; EC 7.4.2.8]
  PSR62_19530: preprotein translocase subunit SecA [K03070; EC 7.4.2.8]
  PSR62_22500: preprotein translocase subunit SecA [K03070; EC 7.4.2.8]
  secG (PSR62_09440): preprotein translocase subunit SecG [K03075]
  secY (PSR62_07900): preprotein translocase subunit SecY [K03076]
  ffh (PSR62_23485): (GenBank) signal recognition particle protein [K03106; EC 3.6.5.4]
  ftsY (PSR62_17245): fused signal recognition particle receptor [K03110]
  yajC (PSR62_14290): preprotein translocase subunit YajC [K03210]
  PSR62_23440: ATP-binding cassette domain-containing protein [K10823]
  ribD (PSR62_11565): (GenBank) bifunctional diaminohydroxyphosphoribosylaminopyrimidine deaminase/5-amino-6-(5-phosphoribosylamino)uracil reductase RibD [K11752; EC 3.5.4.26, 1.1.1.193]
  PSR62_23420: peptide ABC transporter substrate-binding protein [K15580]
  PSR62_18850: TolC family protein [K18139]
